Organism: Dioscorea dumetorum
Source: MapMan bin assignment (PLAZA 5.0)

Genes assigned to this bin (3):
- DDU002G0666
- DDU618G0011
- DDU643G0013

MapMan bin: Vesicle trafficking > post-Golgi trafficking > vesicle tethering > RAB-GTPase activities > H-class RAB GTPase
Identifier: 22.3.4.1.8
Parent bin: Vesicle trafficking > post-Golgi trafficking > vesicle tethering > RAB-GTPase activities
